# Cysteine and methionine metabolism - Coenobita brevimanus (land hermit crab)
KEGG pathway cbrm00270
Organism: Coenobita brevimanus (land hermit crab)
Derived from the reference map by orthology, which does not show that the pathway is active here.
Only part of this genome's gene assignments is listed here.
Class: Metabolism > Amino acid metabolism

## Methionine degradation (module M00035, partly present)
1) L-Methionine => S-Adenosyl-L-methionine. Orthophosphate + Diphosphate + S-Adenosyl-L-methionine <=> ATP + L-Methionine + H2O (R00177, EC 2.5.1.6). Catalysed by S-adenosylmethionine synthetase: Sam-S (145407180).
2) S-Adenosyl-L-methionine => S-Adenosyl-L-homocysteine. Reaction R04858.
3) S-Adenosyl-L-homocysteine => L-Homocysteine. Reaction R00192.
4) L-Serine + L-Homocysteine => L-Cystathionine. L-Serine + L-Homocysteine <=> L-Cystathionine + H2O (R01290, EC 4.2.1.22). Catalysed by cystathionine beta-synthase: Cbs (145414981).

## Further reactions
  L-Cystathionine => L-Homocysteine. L-Cystathionine + H2O <=> L-Homocysteine + Ammonia + Pyruvate (R01286, EC 4.4.1.13). Catalysed by kynurenine---oxoglutarate transaminase / cysteine-S-conjugate beta-lyase / glutamine---phenylpyruvate transaminase: Kyat (145417802).
  L-Homocysteine => L-Methionine. S-Methyl-L-methionine + L-Homocysteine <=> 2 L-Methionine (R11063, EC 2.1.1.10). Catalysed by homocysteine S-methyltransferase: 145408362.
  L-Cysteine <=> Pyruvate. L-Cysteine + H2O <=> Hydrogen sulfide + Pyruvate + Ammonia (R00782, EC 4.4.1.13). Catalysed by kynurenine---oxoglutarate transaminase / cysteine-S-conjugate beta-lyase / glutamine---phenylpyruvate transaminase: Kyat.
  L-Cystine => Thiocysteine. L-Cystine + H2O <=> Pyruvate + Ammonia + Thiocysteine (R02408, EC 4.4.1.13). Catalysed by kynurenine---oxoglutarate transaminase / cysteine-S-conjugate beta-lyase / glutamine---phenylpyruvate transaminase: Kyat.
  (2R)-3-Sulfolactate <=> 3-Sulfopyruvate. (2R)-3-Sulfolactate + NAD+ <=> 3-Sulfopyruvate + NADH + H+ (R07136, EC 1.1.1.37). Catalysed by malate dehydrogenase: Mdh2 (145399825).
